Glyoxylate cycle in Kribbella solani

Class: Carbohydrate metabolism. Proteins placed by automatic annotation (unreviewed entries).

Sub-pathway: (S)-malate from isocitrate
Step 2 of 2: malate synthase (EC 2.3.3.9). Genes: HDA44_004586 (A0A841DWN9)
  glyoxylate + acetyl-CoA + H2O = (S)-malate + CoA + H(+) [RHEA:18181]
